# Ubiquinone and other terpenoid-quinone biosynthesis - Streptococcus parasuis
KEGG pathway spab00130
Organism: Streptococcus parasuis (Prokaryotes > Bacteria > Bacilli > Streptococcus)
Derived from the reference map by orthology, which does not show that the pathway is active here.
Class: Metabolism > Metabolism of cofactors and vitamins

Ubiquinone (UQ), also called coenzyme Q, and plastoquinone (PQ) are electron carriers in oxidative phosphorylation and photosynthesis, respectively. The quinoid nucleus of ubiquinone is derived from the shikimate pathway; 4-hydroxybenzoate is directly formed from chorismate in bacteria, while it can be formed from either chorismate or tyrosine in yeast. The following biosynthesis of terpenoid moiety involves reactions of prenylation, decarboxylation, and three hydroxylations alternating with three methylations. The order of these reactions are somewhat different between bacteria and yeast. Phylloquinone (vitamin K1), menaquinone (vitamin K2), and tocopherol (vitamin E) are fat-soluble vitamins. Phylloquinone is a compound present in all photosynthetic plants serving as a cofactor for photosystem I-mediated electron transport. Menaquinone is an obligatory component of the electron-transfer pathway in bacteria.

Reactions:
* Phylloquinone => Phylloquinol. Phylloquinone + NADH + H+ <=> Phylloquinol + NAD+ (R03816, EC 1.6.5.2). Catalysed by NAD(P)H dehydrogenase (quinone): KQ224_09390.
* Menaquinone => Menaquinol. Menaquinone + H+ + NADH <=> Menaquinol + NAD+ (R02964, EC 1.6.5.2). Catalysed by NAD(P)H dehydrogenase (quinone): KQ224_09390.
